One subsystem of AGORA2 Treponema vincentii F0403, a genome-scale metabolic model of Treponema vincentii F0403, version 2.01: 4 reactions and 4 genes.

reaction | equation | compartment | EC | gene rule | PMID
L-fuculose 1-phosphate aldolase | L-Fuculose 1-phosphate <=> Dihydroxyacetone phosphate + (S)-lactaldehyde | cytosol | 4.1.2.17 | HMPREF1222_RS04470 | -
Hexokinase (D-Fructose:ATP) | ATP + D-Fructose => ADP + D-Fructose 6-phosphate + H+ | cytosol | 2.7.1.1, 2.7.1.4 | - | -
Mannose-6-Phosphate Isomerase | D-Mannose 6-phosphate <=> D-Fructose 6-phosphate | cytosol | 5.3.1.8 | HMPREF1222_RS00470 | -
Phosphomannomutase | D-Mannose 1-phosphate <=> D-Mannose 6-phosphate | cytosol | 5.4.2.8 | HMPREF1222_RS09950 or HMPREF1222_RS06770 | -

Genes: HMPREF1222_RS04470, HMPREF1222_RS00470, HMPREF1222_RS09950, HMPREF1222_RS06770

Subsystem: Fructose and mannose metabolism